# Predicted complex PRKD1-PRKD2-PRKD3
Organism: Homo sapiens
Complex Portal accession: CPX-14337

Components:
PRKD3 (Serine/threonine-protein kinase D3, UniProt O94806)
PRKD1 (Serine/threonine-protein kinase D1, UniProt Q15139)
PRKD2 (Serine/threonine-protein kinase D2, UniProt Q9BZL6)

hu.MAP: huMAP3_00193.1
Evidence: machine learning method evidence used in automatic assertion (ECO:0008004)